L-valine degradation in Nitrospirillum viridazoti CBAmc

Class: Amino-acid degradation. Proteins placed by automatic annotation (unreviewed entries).

Member: 3-hydroxyisobutyrate dehydrogenase (EC 1.1.1.31). Genes: mmsB (Y958_28085, A0A248K2Q0)
  3-hydroxy-2-methylpropanoate + NAD(+) = 2-methyl-3-oxopropanoate + NADH + H(+) [RHEA:17681]
